Organism: Arabidopsis thaliana
Source: MapMan bin assignment (MapMan store resource 532)

Component COX11 (1):
AT1G02410

Component COX15 (1):
- COX15 (cytochrome c oxidase 15)

Component COX16 (1):
AT4G14145

Component COX17 (2):
- AT1G53030 (Cytochrome C oxidase copper chaperone (COX17))
- COX17 (cytochrome c oxidase 17)

Membrane insertase component COX18/Oxa1 (2):
- OXA1 (inner membrane OXA1-like protein)
- OXA1L (inner membrane protein OXA1-like protein)

Component COX19 (2):
COX19-2 COX19-1

Component SURF1 (2):
AT1G48510, SURF1

Metallochaperone component HCC/SCO1 (2):
- HCC1 (electron transport SCO1/SenC family protein)
- HCC2 (Thioredoxin superfamily protein)

MapMan bin: Cellular respiration > oxidative phosphorylation > cytochrome c oxidase complex > accessory assembly components
Identifier: 2.4.5.3
Parent bin: Cellular respiration > oxidative phosphorylation > cytochrome c oxidase complex
Child terms with annotated genes: Cellular respiration > oxidative phosphorylation > cytochrome c oxidase complex > accessory assembly components > component COX11 (1); Cellular respiration > oxidative phosphorylation > cytochrome c oxidase complex > accessory assembly components > component COX15 (1); Cellular respiration > oxidative phosphorylation > cytochrome c oxidase complex > accessory assembly components > component COX16 (1); Cellular respiration > oxidative phosphorylation > cytochrome c oxidase complex > accessory assembly components > component COX17 (2); Cellular respiration > oxidative phosphorylation > cytochrome c oxidase complex > accessory assembly components > membrane insertase component COX18/Oxa1 (2); Cellular respiration > oxidative phosphorylation > cytochrome c oxidase complex > accessory assembly components > component COX19 (2); Cellular respiration > oxidative phosphorylation > cytochrome c oxidase complex > accessory assembly components > component SURF1 (2); Cellular respiration > oxidative phosphorylation > cytochrome c oxidase complex > accessory assembly components > metallochaperone component HCC/SCO1 (2)
